TNFRSF10D: predicted functional interactions
Reactome functional interaction network. Organism: Homo sapiens.

TNFRSF10D has a predicted functional interaction (classifier score) with TNFRSF10C (0.95).